Organism: Phreatobacter aquaticus. Proteins placed by automatic annotation (unreviewed entries).

Member: anhydro-N-acetylmuramic acid kinase (EC 2.7.1.170). Genes: anmK (E8L99_14505, A0A4D7QG40)
  1,6-anhydro-N-acetyl-beta-muramate + ATP + H2O = N-acetyl-D-muramate 6-phosphate + ADP + H(+) [RHEA:24952]

Pathway: 1,6-anhydro-N-acetylmuramate degradation (amino-sugar metabolism) in Phreatobacter aquaticus.
